MapMan bin: RNA processing > pre-mRNA splicing > spliceosome assembly and disassembly > Intron-Lariat Spliceosome (ILS) complex
Species: Salvia bowleyana
Database: MapMan bin assignment (PLAZA 5.0)
Identifier: 16.2.7.3
Parent bin: RNA processing > pre-mRNA splicing > spliceosome assembly and disassembly
Child terms with annotated genes: RNA processing > pre-mRNA splicing > spliceosome assembly and disassembly > Intron-Lariat Spliceosome (ILS) complex > helicase component Prp43 (1)

RNA processing > pre-mRNA splicing > spliceosome assembly and disassembly > Intron-Lariat Spliceosome (ILS) complex > helicase component Prp43 (1):
- SalBow3G2721
